One subsystem of KBase model GCF_000019365.1, a genome-scale metabolic model of Methylobacterium sp. 4-46: 11 reactions and 9 genes.
The model file names no subsystems; reactions are grouped by the subsystem or pathway that their identifiers have in BiGG, VMH, KEGG or MetaCyc, so a group may be only a fragment of its pathway.

- 1-deoxy-D-xylulose5-phosphate + 3-Amino-2-oxopropyl phosphate -> 2 H2O + Phosphate + H+ + Pyridoxine phosphate in the cytosol. pyridoxine 5'-phosphate synthase (EC 2.6.99.2), encoded by M446_RS32045.
- ATP + Pyridoxol <-> ADP + H+ + Pyridoxine phosphate in the cytosol. ATP:pyridoxine 5'-phosphotransferase (EC 2.7.1.-, 2.7.1.35), encoded by M446_RS06785.
- O2 + Pyridoxine phosphate -> Pyridoxal phosphate + H2O2 in the cytosol. Pyridoxine 5-phosphate:oxygen oxidoreductase (deaminating) (EC 1.4.3.5), encoded by M446_RS29615 and M446_RS28340 and M446_RS09945.
- ATP + Pyridoxal <-> ADP + Pyridoxal phosphate + H+ in the cytosol. ATP:pyridoxal 5'-phosphotransferase (EC 2.7.1.35), encoded by M446_RS06785.
- H2O + NAD + D-Erythrose4-phosphate -> NADH + 2 H+ + 4-Phosphoerythronate in the cytosol. D-erythrose 4-phosphate:NAD+ oxidoreductase (EC 1.2.1.72), encoded by M446_RS28985.
- NAD + 4-(Phosphonooxy)-threonine <-> NADH + H+ + 2-Amino-3-oxo-4-phosphonooxybutyrate in the cytosol. NAD-dependent threonine 4-phosphate dehydrogenase (EC 1.1.1.262), encoded by M446_RS24550.
- H2O + 4-(Phosphonooxy)-threonine -> Phosphate + 4-Hydroxy-L-threonine in the cytosol. O-Phospho-4-hydroxy-L-threonine phospho-lyase (adding water) (EC 4.2.3.1), encoded by M446_RS11150.
- ATP + PM <-> ADP + H+ + Pyridoxamine phosphate in the cytosol. ATP:pyridoxal 5'-phosphotransferase (EC 2.7.1.35), encoded by M446_RS06785.
- H2O + O2 + Pyridoxamine phosphate -> NH3 + Pyridoxal phosphate + H2O2 in the cytosol. Pyridoxamine-5'-phosphate:oxygen oxidoreductase (deaminating) (EC 1.4.3.5), encoded by M446_RS29615 and M446_RS28340 and M446_RS09945.
- 2-Oxoglutarate + 4-(Phosphonooxy)-threonine <-> L-Glutamate + 2-Oxo-3-hydroxy-4-phosphobutanoate in the cytosol. O-Phospho-4-hydroxy-L-threonine:2-oxoglutarate aminotransferase (EC 2.6.1.52), encoded by M446_RS30960.
- L-Glutamine + Glyceraldehyde3-phosphate + D-Ribulose5-phosphate -> 3 H2O + Phosphate + Pyridoxal phosphate + L-Glutamate + H+ in the cytosol. Pyridoxal 5-phosphate synthase, no gene assigned.

Subsystem: Vitamin B6 metabolism